Organism: Secale cereale
Source: MapMan bin assignment (PLAZA 5.0)

Genes assigned to this bin (1):
- GWHGASIY038715

MapMan bin: Photosynthesis > calvin cycle > ribulose-1,5-bisphosphat carboxylase/oxygenase (RuBisCo) activity > RuBisCo regulation > lysine N-methyltransferase (RbcMT)
Identifier: 1.2.1.3.1
Parent bin: Photosynthesis > calvin cycle > ribulose-1,5-bisphosphat carboxylase/oxygenase (RuBisCo) activity > RuBisCo regulation
